Pathway: Nitrogen metabolism - Neodiprion pinetum (white pine sawfly)
KEGG pathway npt00910
Organism: Neodiprion pinetum (white pine sawfly) (Eukaryotes > Animals > Insects > Hymenoptera)
Genes are placed on KEGG's reference pathway by orthology. The organism may not use every step.
Class: Metabolism > Energy metabolism

[Reactions]
- Ammonia => L-Glutamine. ATP + L-Glutamate + Ammonia <=> ADP + Orthophosphate + L-Glutamine (R00253, EC 6.3.1.2). Catalysed by glutamine synthetase: Gs2 (124223872).
- L-Glutamate <=> Ammonia. L-Glutamate + NAD+ + H2O <=> 2-Oxoglutarate + Ammonia + NADH + H+ (R00243, EC 1.4.1.3). Catalysed by glutamate dehydrogenase (NAD(P)+): Gdh (124218303).
- L-Glutamate <=> Ammonia. L-Glutamate + NADP+ + H2O <=> 2-Oxoglutarate + Ammonia + NADPH + H+ (R00248, EC 1.4.1.3). Catalysed by glutamate dehydrogenase (NAD(P)+): Gdh.
- L-Glutamine => L-Glutamate. 2 L-Glutamate + NAD+ <=> L-Glutamine + 2-Oxoglutarate + NADH + H+ (R00093, EC 1.4.1.14). Catalysed by glutamate synthase (NADH): 124224641.
- CO2 => HCO3-. HCO3- + H+ <=> CO2 + H2O (R10092, EC 4.2.1.1). Catalysed by carbonic anhydrase: 124210667, 124210670, 124213864, CAH1 (124213959), 124215532, 124218111; carbonic anhydrase: CAHbeta (124216215); carbonic anhydrase 4: 124212357.
